Protein homeostasis > ubiquitin-proteasome system
Chara braunii, MapMan bin assignment (PLAZA 5.0)

Identifier: 19.2
Parent bin: Protein homeostasis
Child terms with annotated genes: Protein homeostasis > ubiquitin-proteasome system > N-degron pathways (16); Protein homeostasis > ubiquitin-proteasome system > ubiquitin-fold protein conjugation (105); Protein homeostasis > ubiquitin-proteasome system > ubiquitin-fold protein deconjugation (31); Protein homeostasis > ubiquitin-proteasome system > membrane-associated protein degradation (21); Protein homeostasis > ubiquitin-proteasome system > 26S proteasome (33)

Protein homeostasis > ubiquitin-proteasome system > N-degron pathways (16):
CBR_g17730 CBR_g17932 CBR_g19546 CBR_g29935 CBR_g30417 CBR_g30595 CBR_g30766 CBR_g3123 CBR_g34200 CBR_g39180 CBR_g49483 CBR_g56096 CBR_g713 CBR_g76006 CBR_g863 CBR_g8662

Protein homeostasis > ubiquitin-proteasome system > ubiquitin-fold protein conjugation (105):
CBR_g4437, CBR_g30624, CBR_g19443, CBR_g46652, CBR_g54193, CBR_g6301, CBR_g31417, CBR_g77957, CBR_g19725, CBR_g19394, CBR_g29839, CBR_g44551, CBR_g8476, CBR_g21216, CBR_g51968, CBR_g23334, CBR_g4830, CBR_g27883, CBR_g45609, CBR_g17869, CBR_g50130, CBR_g4866, CBR_g4362, CBR_g19090, CBR_g805,
CBR_g50372, CBR_g50442, CBR_g45678, CBR_g29396, CBR_g32545, CBR_g31425, CBR_g49311, CBR_g12172, CBR_g4741, CBR_g37671, CBR_g39544, CBR_g23790, CBR_g11204, CBR_g54200, CBR_g8951, CBR_g16074, CBR_g38773, CBR_g30851, CBR_g4329, CBR_g861, CBR_g26311, CBR_g29722, CBR_g50833, CBR_g12811, CBR_g4821,
CBR_g23982, CBR_g44443, CBR_g70, CBR_g50122, CBR_g46850, CBR_g726, CBR_g39452, CBR_g19731, CBR_g29873, CBR_g35043, CBR_g30275, CBR_g17139, CBR_g28052, CBR_g22051, CBR_g66688, CBR_g17947, CBR_g8893, CBR_g54820, CBR_g777, CBR_g38273, CBR_g18772, CBR_g3706, CBR_g23711, CBR_g13047, CBR_g45419,
CBR_g3160, CBR_g55862, CBR_g22049, CBR_g29935, CBR_g6299, CBR_g18677, CBR_g19546, CBR_g13038, CBR_g8901, CBR_g29648, CBR_g22391, CBR_g37394, CBR_g40898, CBR_g21767, CBR_g36920, CBR_g36486, CBR_g31414, CBR_g29437, CBR_g17872, CBR_g5621, CBR_g26405, CBR_g21218, CBR_g791, CBR_g18569, CBR_g17172,
CBR_g8958, CBR_g4103, CBR_g36669, CBR_g10871, CBR_g23784

Protein homeostasis > ubiquitin-proteasome system > ubiquitin-fold protein deconjugation (31):
CBR_g25882, CBR_g19448, CBR_g38485, CBR_g50012, CBR_g54108, CBR_g567, CBR_g19585, CBR_g30854, CBR_g75710, CBR_g22954, CBR_g41805, CBR_g24102, CBR_g541, CBR_g45420, CBR_g26455, CBR_g26281, CBR_g3328, CBR_g19664, CBR_g66808, CBR_g16890, CBR_g38465, CBR_g17607, CBR_g4323, CBR_g20064, CBR_g6296,
CBR_g39181, CBR_g10897, CBR_g34614, CBR_g4180, CBR_g36268, CBR_g11160

Protein homeostasis > ubiquitin-proteasome system > membrane-associated protein degradation (21):
CBR_g12108, CBR_g17050, CBR_g20362, CBR_g21216, CBR_g24445, CBR_g31527, CBR_g36902, CBR_g40334, CBR_g40738, CBR_g4379, CBR_g45403, CBR_g48427, CBR_g50024, CBR_g52634, CBR_g54797, CBR_g7957, CBR_g8453, CBR_g8650, CBR_g926, CBR_g927, CBR_g928

Protein homeostasis > ubiquitin-proteasome system > 26S proteasome (33):
CBR_g1021 CBR_g12752 CBR_g16934 CBR_g21847 CBR_g23123 CBR_g23349 CBR_g28055 CBR_g29366 CBR_g30306 CBR_g31992 CBR_g34243 CBR_g34466 CBR_g34730 CBR_g36847 CBR_g36857 CBR_g38541 CBR_g39424 CBR_g40799 CBR_g40800 CBR_g46706 CBR_g47107 CBR_g4752 CBR_g4871 CBR_g50356 CBR_g50853
CBR_g54888 CBR_g55165 CBR_g55787 CBR_g5726 CBR_g6594 CBR_g72635 CBR_g74691 CBR_g8584
